Pathway: Glycerolipid metabolism - Marasmius oreades (fairy-ring mushroom)
KEGG pathway more00561
Organism: Marasmius oreades (fairy-ring mushroom) (Eukaryotes > Fungi > Basidiomycetes > Agaricomycetes)
Derived from the reference map by orthology, which does not show that the pathway is active here.
Class: Metabolism > Lipid metabolism

Acylglycerol degradation (module M00098, complete in this genome):
1) Triacylglycerol => 1,2-Diacyl-sn-glycerol. Triacylglycerol + H2O <=> 1,2-Diacyl-sn-glycerol + Fatty acid (R02250, EC 3.1.1.3). Catalysed by triacylglycerol lipase: E1B28_000888 (66069964), E1B28_012785 (66081860); lipase ATG15: E1B28_002281 (66071357), E1B28_009022 (66078098), E1B28_011084 (66080159).
2) 1,2-Diacyl-sn-glycerol => 1-Acylglycerol. 1,2-Diacyl-sn-glycerol + H2O <=> 1-Acylglycerol + Fatty acid (R02687, EC 3.1.1.3). Catalysed by triacylglycerol lipase: E1B28_000888, E1B28_012785; lipase ATG15: E1B28_002281, E1B28_009022, E1B28_011084.
3) 1-Acylglycerol => Glycerol. 1-Acylglycerol + H2O <=> Glycerol + Fatty acid (R01351, EC 3.1.1.23). Catalysed by acylglycerol lipase: E1B28_010234 (66079310).

Triacylglycerol biosynthesis (module M00089, partly present):
1) sn-Glycerol 3-phosphate => 1-Acyl-sn-glycerol 3-phosphate. sn-Glycerol 3-phosphate + Acyl-CoA <=> 1-Acyl-sn-glycerol 3-phosphate + CoA (R00851, EC 2.3.1.15). Catalysed by glycerol-3-phosphate O-acyltransferase / dihydroxyacetone phosphate acyltransferase: E1B28_000233 (66069309), E1B28_000727 (66069803), E1B28_008786 (66077862).
2) 1-Acyl-sn-glycerol 3-phosphate => Phosphatidate. Phosphatidate + CoA <=> 1-Acyl-sn-glycerol 3-phosphate + Acyl-CoA (R02241, EC 2.3.1.51). Catalysed by lysophosphatidate acyltransferase: E1B28_004809 (66073885), E1B28_006762 (66075838); lysophospholipid acyltransferase: E1B28_004028 (66073104).
3) Phosphatidate => 1,2-Diacyl-sn-glycerol. Phosphatidate + H2O <=> 1,2-Diacyl-sn-glycerol + Orthophosphate (R02239, EC 3.1.3.4). Catalysed by phosphatidate phosphatase LPIN: E1B28_004692 (66073768); diacylglycerol diphosphate phosphatase / phosphatidate phosphatase: E1B28_008586 (66077662), E1B28_008743 (66077819).
4) 1,2-Diacyl-sn-glycerol => Triacylglycerol. Reaction R02251. No gene is listed for this step.

Further reactions:
- sn-Glycerol 3-phosphate => Glycerol. sn-Glycerol 3-phosphate + H2O <=> Glycerol + Orthophosphate (R00841, EC 3.1.3.21). Catalysed by glycerol-1-phosphatase: E1B28_004163 (66073239).
- Glycerol => sn-Glycerol 3-phosphate. ATP + Glycerol <=> ADP + sn-Glycerol 3-phosphate (R00847, EC 2.7.1.30). Catalysed by glycerol kinase: E1B28_006475 (66075551).
- 1-Acylglycerol => 1,2-Diacyl-sn-glycerol. Acyl-CoA + 1-Acylglycerol <=> CoA + 1,2-Diacyl-sn-glycerol (R03755, EC 2.3.1.22). Catalysed by 2-acylglycerol O-acyltransferase 2: E1B28_007926 (66077002).
- Digalactosyl-diacylglycerol => 1,2-Diacyl-3-beta-D-galactosyl-sn-glycerol. Digalactosyl-diacylglycerol + H2O <=> 1,2-Diacyl-3-beta-D-galactosyl-sn-glycerol + D-Galactose (R04470, EC 3.2.1.22). Catalysed by alpha-galactosidase: E1B28_000748 (66069824), E1B28_009225 (66078301), E1B28_012094 (66081169), E1B28_013580 (66082655).
- 1-Acylglycerol => 1,2-Diacyl-sn-glycerol. 2,3-Dehydroacyl-CoA + 1-Acylglycerol <=> CoA + 1,2-Diacyl-sn-glycerol (R03756, EC 2.3.1.22). Catalysed by 2-acylglycerol O-acyltransferase 2: E1B28_007926.
- Glycerone => Glycerone phosphate. ATP + Glycerone <=> ADP + Glycerone phosphate (R01011, EC 2.7.1.29). Catalysed by triose/dihydroxyacetone kinase / FAD-AMP lyase (cyclizing): E1B28_006914 (66075990), E1B28_007669 (66076745).
- D-Glyceraldehyde <=> D-Glycerate. D-Glyceraldehyde + NAD+ + H2O <=> D-Glycerate + NADH + H+ (R01752, EC 1.2.1.3). Catalysed by aldehyde dehydrogenase (NAD+): E1B28_001181 (66070257), E1B28_002155 (66071231), E1B28_004448 (66073524), E1B28_005261 (66074337), E1B28_005280 (66074356), E1B28_005282 (66074358), E1B28_005629 (66074705), E1B28_006037 (66075113), E1B28_009454 (66078530), E1B28_010616 (66079692), E1B28_010618 (66079694), E1B28_013156 (66082231); aldehyde dehydrogenase family 7 member A1: E1B28_006610 (66075686).
- D-Glycerate => 3-Phospho-D-glycerate. ATP + D-Glycerate <=> ADP + 3-Phospho-D-glycerate (R01514, EC 2.7.1.31). Catalysed by D-glycerate 3-kinase: E1B28_010146 (66079222).
- Glycerol <=> Glycerone. Glycerol + NADP+ <=> Glycerone + NADPH + H+ (R01039, EC 1.1.1.156). Catalysed by glycerol 2-dehydrogenase (NADP+): E1B28_003235 (66072311), E1B28_004849 (66073925), E1B28_005470 (66074546), E1B28_006964 (66076040), E1B28_013374 (66082449).

Modules complete in this genome:
- Acylglycerol degradation (M00098)
